Phosphatidylcholine biosynthesis in Anthoscopus minutus

Class: Phospholipid metabolism. Proteins placed by automatic annotation (unreviewed entries).

Sub-pathway: phosphatidylcholine from phosphocholine
Step 1 of 2: choline-phosphate cytidylyltransferase (EC 2.7.7.15). Genes: Pcyt1a (ANTMIN_R08819, A0A7L2E9U0), Pcyt1b (ANTMIN_R03834, A0A7L2EGY6)
  phosphocholine + CTP + H(+) = CDP-choline + diphosphate [RHEA:18997]

Not placed at a step:
Member. Genes: Pemt (ANTMIN_R11681, A0A7L2EP96)
  1,2-di-(9Z-octadecenoyl)-sn-glycero-3-phosphoethanolamine + S-adenosyl-L-methionine = 1,2-di-(9Z-octadecenoyl)-sn-glycero-3-phospho-N-methylethanolamine + S-adenosyl-L-homocysteine + H(+) [RHEA:70619]
  1,2-di-(9Z,12Z,15Z-octadecatrienoyl)-sn-glycero-3-phosphoethanolamine + S-adenosyl-L-methionine = 1,2-di-(9Z,12Z,15Z-octadecatrienoyl)-sn-glycero-3-phospho-N-methylethanolamine + S-adenosyl-L-homocysteine + H(+) [RHEA:70751]
  1-hexadecanoyl-2-(4Z,7Z,10Z,13Z,16Z,19Z-docosahexaenoyl)-sn-glycero-3-phospho-N,N-dimethylethanolamine + S-adenosyl-L-methionine = 1-hexadecanoyl-2-(4Z,7Z,10Z,13Z,16Z,19Z-docosahexaenoyl)-sn-glycero-3-phosphocholine + S-adenosyl-L-homocysteine + H(+) [RHEA:70771]
  1,2-di-(9Z-octadecenoyl)-sn-glycero-3-phospho-N,N-dimethylethanolamine + S-adenosyl-L-methionine = 1,2-di-(9Z-octadecenoyl)-sn-glycero-3-phosphocholine + S-adenosyl-L-homocysteine + H(+) [RHEA:70623]
  1,2-di-(9Z,12Z-octadecadienoyl)-sn-glycero-3-phosphoethanolamine + S-adenosyl-L-methionine = 1,2-di-(9Z,12Z-octadecadienoyl)-sn-glycero-3-phospho-N-methylethanolamine + S-adenosyl-L-homocysteine + H(+) [RHEA:70739]
  1-hexadecanoyl-2-(4Z,7Z,10Z,13Z,16Z,19Z-docosahexaenoyl)-sn-glycero-3-phosphoethanolamine + S-adenosyl-L-methionine = 1-hexadecanoyl-2-(4Z,7Z,10Z,13Z,16Z,19Z-docosahexaenoyl)-sn-glycero-3-phospho-N-methylethanolamine + S-adenosyl-L-homocysteine + H(+) [RHEA:70763]
  1,2-di-(9Z-octadecenoyl)-sn-glycero-3-phospho-N-methylethanolamine + S-adenosyl-L-methionine = 1,2-di-(9Z-octadecenoyl)-sn-glycero-3-phospho-N,N-dimethylethanolamine + S-adenosyl-L-homocysteine + H(+) [RHEA:46112]
  1-hexadecanoyl-2-(4Z,7Z,10Z,13Z,16Z,19Z-docosahexaenoyl)-sn-glycero-3-phospho-N-methylethanolamine + S-adenosyl-L-methionine = 1-hexadecanoyl-2-(4Z,7Z,10Z,13Z,16Z,19Z-docosahexaenoyl)-sn-glycero-3-phospho-N,N-dimethylethanolamine + S-adenosyl-L-homocysteine + H(+) [RHEA:70767]
  1,2-di-(9Z,12Z-octadecadienoyl)-sn-glycero-3-phospho-N,N-dimethylethanolamine + S-adenosyl-L-methionine = 1,2-di-(9Z,12Z-octadecadienoyl)-sn-glycero-3-phosphocholine + S-adenosyl-L-homocysteine + H(+) [RHEA:70747]
  1,2-di-(9Z,12Z,15Z-octadecatrienoyl)-sn-glycero-3-phospho-N,N-dimethylethanolamine + S-adenosyl-L-methionine = 1,2-di-(9Z,12Z,15Z-octadecatrienoyl)-sn-glycero-3-phosphocholine + S-adenosyl-L-homocysteine + H(+) [RHEA:70759]
  1,2-di-(9Z,12Z-octadecadienoyl)-sn-glycero-3-phospho-N-methylethanolamine + S-adenosyl-L-methionine = 1,2-di-(9Z,12Z-octadecadienoyl)-sn-glycero-3-phospho-N,N-dimethylethanolamine + S-adenosyl-L-homocysteine + H(+) [RHEA:70743]
  1,2-di-(9Z,12Z,15Z-octadecatrienoyl)-sn-glycero-3-phospho-N-methylethanolamine + S-adenosyl-L-methionine = 1,2-di-(9Z,12Z,15Z-octadecatrienoyl)-sn-glycero-3-phospho-N,N-dimethylethanolamine + S-adenosyl-L-homocysteine + H(+) [RHEA:70755]
